7-cyano-7-deazaguanine biosynthesis in Pseudothauera nasutitermitis

Class: Purine metabolism. Proteins placed by automatic annotation (unreviewed entries).

Member: 6-carboxytetrahydropterin synthase (EC 4.1.2.50). Genes: queD (E6C76_20395, A0A4S4AQA9)
  7,8-dihydroneopterin 3'-triphosphate + H2O = 6-carboxy-5,6,7,8-tetrahydropterin + triphosphate + acetaldehyde + 2 H(+) [RHEA:27966]
Member: 7-carboxy-7-deazaguanine synthase (EC 4.3.99.3). Genes: queE (E6C76_16595, A0A4S4ASR9)
  6-carboxy-5,6,7,8-tetrahydropterin + H(+) = 7-carboxy-7-carbaguanine + NH4(+) [RHEA:27974]
Member: 7-cyano-7-deazaguanine synthase (EC 6.3.4.20). Genes: queC (E6C76_16590, A0A4S4AUG9)
  7-carboxy-7-carbaguanine + NH4(+) + 2 ATP = 7-cyano-7-carbaguanine + 2 AMP + 2 diphosphate + 2 H(+) [RHEA:27982]
